Pathway: Nucleotide excision repair - Lucilia sericata (common green bottle fly)
KEGG pathway lsq03420
Organism: Lucilia sericata (common green bottle fly) (Eukaryotes > Animals > Insects > Diptera)
Projected from a reference pathway through KEGG orthologs, so not all of it need apply to this organism.
Class: Genetic Information Processing > Replication and repair

Nucleotide excision repair (NER) is a mechanism to recognize and repair bulky DNA damage caused by compounds, environmental carcinogens, and exposure to UV-light. In humans hereditary defects in the NER pathway are linked to at least three diseases: xeroderma pigmentosum (XP), Cockayne syndrome (CS), and trichothiodystrophy (TTD). The repair of damaged DNA involves at least 30 polypeptides within two different sub-pathways of NER known as transcription-coupled repair (TCR-NER) and global genome repair (GGR-NER). TCR refers to the expedited repair of lesions located in the actively transcribed strand of genes by RNA polymerase II (RNAP II). In GGR-NER the first step of damage recognition involves XPC-hHR23B complex together with XPE complex (in prokaryotes, uvrAB complex). The following steps of GGR-NER and TCR-NER are similar.

## Genes
- Roc1a (119604129): RING-box protein 1A [K03868; EC 2.3.2.32]
- 119604908: RING-box protein 1A-like [K03868; EC 2.3.2.32]
- Cul4 (119609091): cullin-4A [K10609]
- pic (119603108): DNA damage-binding protein 1 [K10610]
- Xpc (119615909): DNA repair protein complementing XP-C cells homolog isoform X1 [K10838]
- 119602244: UV excision repair protein RAD23 homolog B-like [K10839]
- 119602247: UV excision repair protein RAD23 homolog A-like [K10839]
- RpII215 (119610908): DNA-directed RNA polymerase II subunit RPB1 [K03006; EC 2.7.7.6]
- RpII140 (119605462): DNA-directed RNA polymerase II subunit RPB2 [K03010; EC 2.7.7.6]
- RpII33 (119600157): DNA-directed RNA polymerase II subunit RPB3 [K03011]
- 119606970: DNA-directed RNA polymerase II subunit Rpb4 isoform X1 [K03012]
- Rpb5 (119601729): DNA-directed RNA polymerases I, II, and III subunit RPABC1 [K03013]
- RpII18 (119605374): DNA-directed RNA polymerases I, II, and III subunit RPABC2 [K03014]
- Rpb7 (119607791): DNA-directed RNA polymerase II subunit RPB7 [K03015]
- Rpb8 (119605142): DNA-directed RNA polymerases I, II, and III subunit RPABC3 [K03016]
- 119605205: DNA-directed RNA polymerase II subunit RPB9 [K03017]
- 119614120: DNA-directed RNA polymerase II subunit RPB9 [K03017]
- Rpb10 (119600280): DNA-directed RNA polymerases I, II, and III subunit RPABC5 [K03007]
- Rpb12 (119611532): DNA-directed RNA polymerases I, II, and III subunit RPABC4 [K03009]
- Rpb11 (119602783): DNA-directed RNA polymerase II subunit RPB11 [K03008]
- Polr2M (119610294): DNA-directed RNA polymerase II subunit GRINL1A [K21987]
- Cdk7 (119611284): cyclin-dependent kinase 7 [K02202; EC 2.7.11.22, 2.7.11.23]
- Mat1 (119607758): CDK-activating kinase assembly factor MAT1 [K10842]
- CycH (119609509): cyclin-H [K06634]
- 119613433: LOW QUALITY PROTEIN: general transcription and DNA repair factor IIH helicase subunit XPB-like [K10843; EC 5.6.2.4]
- Xpd (119600093): general transcription and DNA repair factor IIH helicase subunit XPD [K10844; EC 5.6.2.3]
- Tfb5 (119599976): general transcription factor IIH subunit 5 [K10845]
- Tfb1 (119611567): general transcription factor IIH subunit 1 [K03141]
- Ssl1 (119611833): general transcription factor IIH subunit 2 [K03142]
- Tfb4 (119606900): general transcription factor IIH subunit 3 [K03143]
- mrn (119600251): general transcription factor IIH subunit 4 [K03144]
- mus201 (119601453): DNA repair protein complementing XP-G cells homolog [K10846]
- RpA-70 (119603065): replication protein A 70 kDa DNA-binding subunit [K07466]
- RPA2 (119601111): replication protein A 32 kDa subunit [K10739]
- RPA3 (119616079): replication protein A 14 kDa subunit A [K10740]
- mei-9 (119604706): LOW QUALITY PROTEIN: DNA repair endonuclease XPF [K10848; EC 3.1.-.-]
- Ercc1 (119606821): DNA excision repair protein ERCC-1 [K10849]
- PolD1 (119612724): LOW QUALITY PROTEIN: DNA polymerase delta catalytic subunit [K02327; EC 2.7.7.7]
- 119614225: DNA polymerase delta catalytic subunit-like [K02327; EC 2.7.7.7]
- PolD2 (119613669): DNA polymerase delta subunit 2 [K02328]
- PolD3 (119610559): uncharacterized protein DDB_G0286299 [K03504]
- DNApol-epsilon255 (119608281): DNA polymerase epsilon catalytic subunit 1 [K02324; EC 2.7.7.7]
- DNApol-epsilon58 (119605249): DNA polymerase epsilon subunit 2 [K02325; EC 2.7.7.7]
- Chrac-14 (119609031): DNA polymerase epsilon subunit 3 [K02326; EC 2.7.7.7]
- PolE4 (119600101): DNA polymerase epsilon subunit 4 [K03506; EC 2.7.7.7]
- PCNA (119606733): proliferating cell nuclear antigen [K04802]
- Gnf1 (119605571): replication factor C subunit 1 [K10754]
- RfC4 (119607875): replication factor C subunit 2 [K10755]
- 119613647: replication factor C subunit 4 [K10755]
- RfC38 (119599929): replication factor C subunit 3 [K10756]
- 119601017: replication factor C subunit 5-like isoform X1 [K10756]
